# Protein homeostasis > proteolysis > metallopeptidase activities > aminopeptidase activities > M18-class aspartyl aminopeptidase (DAP)

Organism: Brassica rapa
Source: MapMan bin assignment (PLAZA 5.0)

Genes assigned to this bin (2):
- BraA03t11992Z
- BraA10t45191Z

Identifier: 19.4.5.6.4
Parent bin: Protein homeostasis > proteolysis > metallopeptidase activities > aminopeptidase activities
